Pathway: Oxidative phosphorylation - Berryella intestinalis
KEGG pathway cbac00190
Organism: Berryella intestinalis (Prokaryotes > Bacteria > Actinomycetota > Berryella)
Derived from the reference map by orthology, which does not show that the pathway is active here.
Only part of this genome's gene assignments is listed here.
Class: Metabolism > Energy metabolism

## Genes
- JI75_07875: cytochrome bd ubiquinol oxidase subunit I [K00425; EC 7.1.1.7]
- JI75_07870: cytochrome bd ubiquinol oxidase subunit II [K00426; EC 7.1.1.7]
- JI75_01265: F-type H+-transporting ATPase subunit a [K02108]
- JI75_01275: F-type H+-transporting ATPase subunit b [K02109]
- JI75_01270: F-type H+-transporting ATPase subunit c [K02110]
- JI75_01285: F-type H+/Na+-transporting ATPase subunit alpha [K02111; EC 7.1.2.2, 7.2.2.1]
- JI75_01295: F-type H+/Na+-transporting ATPase subunit beta [K02112; EC 7.1.2.2, 7.2.2.1]
- JI75_01290: F-type H+-transporting ATPase subunit gamma [K02115]
- JI75_02750: pyrophosphatase PpaX [K06019; EC 3.6.1.1]
- JI75_03010: manganese-dependent inorganic pyrophosphatase [K15986; EC 3.6.1.1]
